Organism: Nocardiopsis aegyptia. Proteins placed by automatic annotation (unreviewed entries).

Sub-pathway: L-histidine from 5-phospho-alpha-D-ribose 1-diphosphate
Step 1 of 9: ATP phosphoribosyltransferase (EC 2.4.2.17). Genes: hisG (HNR10_003369, A0A7Z0EQE2)
  1-(5-phospho-beta-D-ribosyl)-ATP + diphosphate = 5-phospho-alpha-D-ribose 1-diphosphate + ATP [RHEA:18473]
Step 2 of 9: phosphoribosyl-ATP diphosphatase (EC 3.6.1.31). Genes: hisE (HNR10_003368, A0A7Z0EPB3)
  1-(5-phospho-beta-D-ribosyl)-ATP + H2O = 1-(5-phospho-beta-D-ribosyl)-5'-AMP + diphosphate + H(+) [RHEA:22828]
Step 3 of 9: phosphoribosyl-AMP cyclohydrolase (EC 3.5.4.19); phosphoribosyl-ATP diphosphatase (EC 3.6.1.31). Genes: hisI (HNR10_001134, A0A7Z0EL08)
  1-(5-phospho-beta-D-ribosyl)-5'-AMP + H2O = 1-(5-phospho-beta-D-ribosyl)-5-[(5-phospho-beta-D-ribosylamino)methylideneamino]imidazole-4-carboxamide [RHEA:20049]
  1-(5-phospho-beta-D-ribosyl)-ATP + H2O = 1-(5-phospho-beta-D-ribosyl)-5'-AMP + diphosphate + H(+) [RHEA:22828]
Step 4 of 9: 1-(5-phosphoribosyl)-5-[(5-phosphoribosylamino)methylideneamino]imidazole-4-carboxamide isomerase (EC 5.3.1.16). Genes: hisA (HNR10_001141, A0A7Z0EJH9)
  1-(5-phospho-beta-D-ribosyl)-5-[(5-phospho-beta-D-ribosylamino)methylideneamino]imidazole-4-carboxamide = 5-[(5-phospho-1-deoxy-D-ribulos-1-ylimino)methylamino]-1-(5-phospho-beta-D-ribosyl)imidazole-4-carboxamide [RHEA:15469]
Step 5 of 9: imidazole glycerol-phosphate synthase (EC 4.3.2.10). Genes: hisF (HNR10_001140, A0A7Z0J995)
  5-[(5-phospho-1-deoxy-D-ribulos-1-ylimino)methylamino]-1-(5-phospho-beta-D-ribosyl)imidazole-4-carboxamide + L-glutamine = D-erythro-1-(imidazol-4-yl)glycerol 3-phosphate + 5-amino-1-(5-phospho-beta-D-ribosyl)imidazole-4-carboxamide + L-glutamate + H(+) [RHEA:24793]
Step 5 of 9: imidazole glycerol-phosphate synthase (EC 4.3.2.10); glutaminase (EC 3.5.1.2). Genes: hisH (HNR10_001142, A0A7Z0EKF2)
  5-[(5-phospho-1-deoxy-D-ribulos-1-ylimino)methylamino]-1-(5-phospho-beta-D-ribosyl)imidazole-4-carboxamide + L-glutamine = D-erythro-1-(imidazol-4-yl)glycerol 3-phosphate + 5-amino-1-(5-phospho-beta-D-ribosyl)imidazole-4-carboxamide + L-glutamate + H(+) [RHEA:24793]
  L-glutamine + H2O = L-glutamate + NH4(+) [RHEA:15889]
Step 6 of 9: imidazoleglycerol-phosphate dehydratase (EC 4.2.1.19). Genes: hisB (HNR10_001144, A0A7Z0EJI9)
  D-erythro-1-(imidazol-4-yl)glycerol 3-phosphate = 3-(imidazol-4-yl)-2-oxopropyl phosphate + H2O [RHEA:11040]
Step 7 of 9: histidinol-phosphate transaminase (EC 2.6.1.9). Genes: hisC (HNR10_001145, A0A7Z0EJW9)
  L-histidinol phosphate + 2-oxoglutarate = 3-(imidazol-4-yl)-2-oxopropyl phosphate + L-glutamate [RHEA:23744]
Step 8 of 9: histidinol-phosphatase (EC 3.1.3.15). Genes: HNR10_004319 (A0A7Z0JBK8)
  L-histidinol phosphate + H2O = L-histidinol + phosphate [RHEA:14465]
Step 9 of 9: histidinol dehydrogenase (EC 1.1.1.23). Genes: hisD (HNR10_001146, A0A7Z0EL42)
  L-histidinol + 2 NAD(+) + H2O = L-histidine + 2 NADH + 3 H(+) [RHEA:20641]

Pathway: L-histidine biosynthesis (amino-acid biosynthesis) in Nocardiopsis aegyptia.
